Pathway: Taurine and hypotaurine metabolism - Telluria mixta
KEGG pathway tmj00430
Organism: Telluria mixta (Prokaryotes > Bacteria > Betaproteobacteria > Telluria)
Derived from the reference map by orthology, which does not show that the pathway is active here.
Class: Metabolism > Metabolism of other amino acids

## Phosphate acetyltransferase-acetate kinase pathway, acetyl-CoA => acetate (module M00579, complete in this genome)
Step 1: Acetyl-CoA <=> Acetyl phosphate. Acetyl-CoA + Orthophosphate <=> CoA + Acetyl phosphate (R00230, EC 2.3.1.8). Catalysed by phosphate acetyltransferase: P0M04_22645.
Step 2: Acetyl phosphate <=> Acetate. ATP + Acetate <=> ADP + Acetyl phosphate (R00315, EC 2.7.2.1). Catalysed by acetate kinase: P0M04_22640.

## Further reactions
  L-Glutamate => 2-Oxoglutarate. L-Glutamate + NAD+ + H2O <=> 2-Oxoglutarate + Ammonia + NADH + H+ (R00243, EC 1.4.1.2). Catalysed by glutamate dehydrogenase: P0M04_10970.
  Taurine => 5-L-Glutamyl-taurine. (5-L-Glutamyl)-peptide + Taurine <=> Peptide + 5-L-Glutamyl-taurine (R01687, EC 2.3.2.2). Catalysed by gamma-glutamyltranspeptidase / glutathione hydrolase: ggt (P0M04_00510), ggt (P0M04_03540).
  L-Alanine <=> Pyruvate. L-Alanine + NAD+ + H2O <=> Pyruvate + Ammonia + NADH + H+ (R00396, EC 1.4.1.1). Catalysed by alanine dehydrogenase: ald (P0M04_08950).

## Modules complete in this genome
  Phosphate acetyltransferase-acetate kinase pathway, acetyl-CoA => acetate (M00579)
